L-cysteine biosynthesis in Paralteromonas sediminis

Class: Amino-acid biosynthesis. Proteins placed by automatic annotation (unreviewed entries).

Sub-pathway: L-cysteine from L-serine
Step 1 of 2: serine O-acetyltransferase (EC 2.3.1.30). Genes: DRW07_15755 (A0A3N5Z5A9)
  L-serine + acetyl-CoA = O-acetyl-L-serine + CoA [RHEA:24560]
Step 2 of 2: cysteine synthase (EC 2.5.1.47). Genes: cysK (DRW07_01010, A0A3N5YEB7), cysK (DRW07_08175, A0A3N5Z948)
  O-acetyl-L-serine + hydrogen sulfide = L-cysteine + acetate [RHEA:14829]
